CDP-diacylglycerol biosynthesis in Paracidovorax cattleyae

Class: Phospholipid metabolism. Proteins placed by automatic annotation (unreviewed entries).

Sub-pathway: CDP-diacylglycerol from sn-glycerol 3-phosphate
Step 3 of 3: phosphatidate cytidylyltransferase (EC 2.7.7.41). Genes: SAMN04489708_110125 (A0A1H0RLS4)
  a 1,2-diacyl-sn-glycero-3-phosphate + CTP + H(+) = a CDP-1,2-diacyl-sn-glycerol + diphosphate [RHEA:16229]
